NADH dehydrogenase in Mycetohabitans rhizoxinica HKI 454

Genome GCF_000198775.1 (Betaproteobacteria); 13 of 15 orthologous groups present.

- NuoD, NADH:ubiquinone oxidoreductase 49 kD subunit (chain D) (COG0649; EC 7.1.1.2): RBRH_RS09065 (WP_013435906.1, 417 aa)
  a ubiquinone + NADH + 5 H(+)(in) = a ubiquinol + NAD(+) + 4 H(+)(out)
- NuoK, NADH:ubiquinone oxidoreductase subunit 11 or 4L (chain K) (COG0713; EC 7.1.1.2): RBRH_RS09030 (WP_041753724.1, 101 aa)
  a ubiquinone + NADH + 5 H(+)(in) = a ubiquinol + NAD(+) + 4 H(+)(out)
- NuoA, NADH:ubiquinone oxidoreductase subunit 3 (chain A) (COG0838; EC 7.1.1.2): RBRH_RS09080 (WP_013435909.1, 119 aa)
  a ubiquinone + NADH + 5 H(+)(in) = a ubiquinol + NAD(+) + 4 H(+)(out)
- NuoJ, NADH:ubiquinone oxidoreductase subunit 6 (chain J) (COG0839; EC 7.1.1.2): RBRH_RS09035 (WP_041753725.1, 230 aa)
  a ubiquinone + NADH + 5 H(+)(in) = a ubiquinol + NAD(+) + 4 H(+)(out)
- NuoC, NADH:ubiquinone oxidoreductase 27 kD subunit (chain C) (COG0852; EC 7.1.1.2): RBRH_RS09070 (WP_013435907.1, 200 aa)
  a ubiquinone + NADH + 5 H(+)(in) = a ubiquinol + NAD(+) + 4 H(+)(out)
- NuoH, NADH:ubiquinone oxidoreductase subunit 1 (chain H) (COG1005; EC 7.1.1.2): RBRH_RS09045 (WP_013435901.1, 354 aa)
  a ubiquinone + NADH + 5 H(+)(in) = a ubiquinol + NAD(+) + 4 H(+)(out)
- NuoN, NADH:ubiquinone oxidoreductase subunit 2 (chain N) (COG1007; EC 7.1.1.2): RBRH_RS09015 (WP_013435895.1, 490 aa)
  a ubiquinone + NADH + 5 H(+)(in) = a ubiquinol + NAD(+) + 4 H(+)(out)
- NuoM, NADH:ubiquinone oxidoreductase subunit 4 (chain M) (COG1008; EC 7.1.1.2): RBRH_RS09020 (WP_013435896.1, 498 aa)
  a ubiquinone + NADH + 5 H(+)(in) = a ubiquinol + NAD(+) + 4 H(+)(out)
- NuoL, Membrane H+-translocase/NADH:ubiquinone oxidoreductase subunit 5 (chain L)/Multisubunit Na+/H+ antiporter, MnhA subunit (COG1009; EC 7.1.1.2): RBRH_RS09025 (WP_013435897.1, 677 aa)
  a ubiquinone + NADH + 5 H(+)(in) = a ubiquinol + NAD(+) + 4 H(+)(out)
- NuoG, NADH dehydrogenase/NADH:ubiquinone oxidoreductase 75 kD subunit (chain G) (COG1034; EC 7.1.1.2): RBRH_RS09050 (WP_013435902.1, 776 aa)
  a ubiquinone + NADH + 5 H(+)(in) = a ubiquinol + NAD(+) + 4 H(+)(out)
- NuoI, Formate hydrogenlyase subunit 6/NADH:ubiquinone oxidoreductase 23 kD subunit (chain I) (COG1143; EC 7.1.1.2): RBRH_RS11090 (WP_013436365.1, 90 aa), RBRH_RS18985 (WP_013435900.1, 162 aa)
  a ubiquinone + NADH + 5 H(+)(in) = a ubiquinol + NAD(+) + 4 H(+)(out)
- NuoF, NADH:ubiquinone oxidoreductase, NADH-binding 51 kD subunit (chain F) (COG1894; EC 7.1.1.2): RBRH_RS02890 (WP_041753121.1, 538 aa), RBRH_RS09055 (WP_013435903.1, 441 aa)
  a ubiquinone + NADH + 5 H(+)(in) = a ubiquinol + NAD(+) + 4 H(+)(out)
- NuoE, NADH:ubiquinone oxidoreductase 24 kD subunit (chain E) (COG1905; EC 7.1.1.2): RBRH_RS02895 (WP_041753123.1, 179 aa), RBRH_RS09060 (WP_041753726.1, 158 aa)
  a ubiquinone + NADH + 5 H(+)(in) = a ubiquinol + NAD(+) + 4 H(+)(out)
Not found in this genome: NuoB (COG0377), NDUFA12 (COG3761)
